MapMan bin: Vesicle trafficking > post-Golgi trafficking > target membrane fusion > membrane fusion complexes > R-type SNARE longin components > YKT6-group component
Species: Petunia axillaris
Database: MapMan bin assignment (PLAZA 5.0)
Identifier: 22.3.5.1.5.2
Parent bin: Vesicle trafficking > post-Golgi trafficking > target membrane fusion > membrane fusion complexes > R-type SNARE longin components

Genes assigned to this bin (2):
- Peaxi162Scf00108g00616
- Peaxi162Scf00347g00622
